# Bacterial chemotaxis - Salicibibacter kimchii
KEGG pathway rue02030
Organism: Salicibibacter kimchii (Prokaryotes > Bacteria > Bacilli > Salicibibacter)
Derived from the reference map by orthology, which does not show that the pathway is active here.
Only part of this genome's gene assignments is listed here.
Class: Cellular Processes > Cell motility

Interactions and regulation (reference wiring, genes placed by orthology)
  DT065_03170 [cheD] activates DT065_12165 [mcp].
  DT065_12165 [mcp] activates DT065_06880 [cheA].
  DT065_01870 [cheR] activates and inhibits DT065_12165 [mcp] by methylation.

Genes
  DT065_01870: protein-glutamate O-methyltransferase CheR [K00575; EC 2.1.1.80]
  DT065_03265: flagellar motor switch protein FliG [K02410]
  DT065_03215: flagellar motor switch phosphatase FliY [K02417]
  DT065_12165: methyl-accepting chemotaxis protein [K03406]
  DT065_06880: chemotaxis protein CheA [K03407; EC 2.7.13.3]
  DT065_03170: chemotaxis protein CheD [K03411; EC 3.5.1.44]
